EMBL GEMs Bacillus acidicola FJAT 2406: Xylan Metabolism
Organism: Bacillus acidicola FJAT 2406
4 reactions and 2 genes.
The model file names no subsystems; reactions are grouped by the subsystem or pathway that their identifiers have in BiGG, VMH, KEGG or MetaCyc, so a group may be only a fragment of its pathway.

1. Alpha-glucuronidase, de-branching xylan (GLCURS1)
   H2O + Xylan (4 backbone units, 1 glcur side chain) <=> D-Glucuronate + Xylotetraose  (cytosol)
   Genes: WP_066268446.1

2. Exo-xylosidase (XYLOS1)
   3 H2O + Xylotetraose <=> 4 D-Xylose  (cytosol)
   Genes: WP_066268698.1

3. Exo-xylosidase (XYLOS2)
   2 H2O + Xylotriose <=> 3 D-Xylose  (cytosol)
   Genes: WP_066268698.1

4. Exo-xylosidase (XYLOS3)
   H2O + Xylobiose <=> 2 D-Xylose  (cytosol)
   Genes: WP_066268698.1